Organism: Populus trichocarpa
Source: MapMan bin assignment (PLAZA 5.0)

Component OEC33/PsbO (2):
LOC7473131, LOC7480481

Component OEC23/PsbP (2):
- LOC7464819 (oxygen-evolving enhancer protein 2, chloroplastic)
- LOC7480710 (oxygen-evolving enhancer protein 2, chloroplastic)

Component OEC16/PsbQ (2):
- LOC7490773 (oxygen-evolving enhancer protein 3, chloroplastic)
- LOC7495298 (oxygen-evolving enhancer protein 3-2, chloroplastic)

MapMan bin: Photosynthesis > photophosphorylation > photosystem II > PS-II complex > oxygen-evolving center (OEC) extrinsic components
Identifier: 1.1.1.2.2
Parent bin: Photosynthesis > photophosphorylation > photosystem II > PS-II complex
Child terms with annotated genes: Photosynthesis > photophosphorylation > photosystem II > PS-II complex > oxygen-evolving center (OEC) extrinsic components > component OEC33/PsbO (2); Photosynthesis > photophosphorylation > photosystem II > PS-II complex > oxygen-evolving center (OEC) extrinsic components > component OEC23/PsbP (2); Photosynthesis > photophosphorylation > photosystem II > PS-II complex > oxygen-evolving center (OEC) extrinsic components > component OEC16/PsbQ (2)
